Organism: Penicillium roqueforti FM164. Proteins placed by automatic annotation (unreviewed entries).

Member: D-xylose reductase (NADH) (EC 1.1.1.430); D-xylose reductase [NAD(P)H] (EC 1.1.1.307); D-xylose reductase (NADPH) (EC 1.1.1.431). Genes: PROQFM164_S01g000238 (W6PWU4)
  xylitol + NAD(+) = D-xylose + NADH + H(+) [RHEA:27441]
  xylitol + NADP(+) = D-xylose + NADPH + H(+) [RHEA:27445]

Pathway: D-xylose degradation (carbohydrate metabolism) in Penicillium roqueforti FM164.
